16S rRNA modification in Agreia COWG

Genome GCF_904528075.1 (Actinomycetota); 11 of 16 orthologous groups present.

- RsmA, 16S rRNA A1518 and A1519 N6-dimethyltransferase RsmA/KsgA/DIM1 (COG0030; EC 2.1.1.182): AGREI_RS10425 (WP_202563640.1, 285 aa)
- RsmB, 16S rRNA C967 or C1407 C5-methylase, RsmB/RsmF family (COG0144; EC 2.1.1.176): AGREI_RS07510 (WP_202567067.1, 482 aa)
- RsmC, 16S rRNA G1207 or 23S rRNA G1835 methylase RsmC/RlmG (COG2813; EC 2.1.1.172;EC 2.1.1.174): AGREI_RS06250 (WP_202566861.1, 203 aa), AGREI_RS13395 (WP_202564222.1, 389 aa)
- RsmD, 16S rRNA G966 N2-methylase RsmD (COG0742; EC 2.1.1.171): AGREI_RS04550 (WP_202566325.1, 189 aa)
- RsmE, 16S rRNA U1498 N3-methylase RsmE (COG1385; EC 2.1.1.193): AGREI_RS06155 (WP_202566844.1, 246 aa)
- RsmG, 16S rRNA G527 N7-methylase RsmG (COG0357; EC 2.1.1.170): AGREI_RS16435 (WP_202565533.1, 211 aa)
- RmsH, 16S rRNA C1402 N4-methylase RsmH (COG0275; EC 2.1.1.199): AGREI_RS06805 (WP_202566949.1, 318 aa)
- RsmI, 16S rRNA C1402 (ribose-2'-O) methylase RsmI (COG0313; EC 2.1.1.198): AGREI_RS10440 (WP_202563643.1, 286 aa)
- RimM, 16S rRNA maturation factor RimM (COG0806): AGREI_RS05175 (WP_202567300.1, 214 aa)
- RsuA, 16S rRNA U516 or 23S rRNA U2605 pseudouridylate synthase RsuA (COG1187; EC 5.4.99.19): AGREI_RS06480 (WP_202566896.1, 276 aa)
- YbeY, 16S rRNA maturation RNase YbeY (COG0319): AGREI_RS06170 (WP_202566847.1, 155 aa)
Not found in this genome: IMP4 (COG2136), Nop10 (COG2260), Tsr3 (COG2042), GAR1 (COG3277), RlmE (COG0293)
